# Lipid metabolism > lipid degradation > phospholipase activities > phospholipase D activities > phospholipase D (PLD-beta/gamma)

Organism: Lolium perenne
Source: MapMan bin assignment (PLAZA 5.0)

Genes assigned to this bin (1):
- V3.Lp_chr1_0G10146

Identifier: 5.7.2.4.2
Parent bin: Lipid metabolism > lipid degradation > phospholipase activities > phospholipase D activities
